Malonyl-CoA biosynthesis in Venturia effusa

Class: Lipid metabolism. Proteins placed by automatic annotation (unreviewed entries).

Sub-pathway: malonyl-CoA from acetyl-CoA
Step 1 of 1: biotin carboxylase (EC 6.3.4.14); acetyl-CoA carboxylase (EC 6.4.1.2). Genes: ACC1 (FKW77_005507, A0A517L1D0)
  N(6)-biotinyl-L-lysyl-[protein] + hydrogencarbonate + ATP = N(6)-carboxybiotinyl-L-lysyl-[protein] + ADP + phosphate + H(+) [RHEA:13501]
  hydrogencarbonate + acetyl-CoA + ATP = malonyl-CoA + ADP + phosphate + H(+) [RHEA:11308]
